L-valine biosynthesis in Xylona heveae TC161

Class: Amino-acid biosynthesis. Proteins placed by automatic annotation (unreviewed entries).

Sub-pathway: L-valine from pyruvate
Step 1 of 4: acetolactate synthase (EC 2.2.1.6). Genes: L228DRAFT_254426 (A0A164ZU88), L228DRAFT_41043 (A0A165A0U6)
  2 pyruvate + H(+) = (2S)-2-acetolactate + CO2 [RHEA:25249]
Step 2 of 4: ketol-acid reductoisomerase (NADP(+)) (EC 1.1.1.86); ketol-acid reductoisomerase [NAD(P)(+)] (EC 1.1.1.383). Genes: L228DRAFT_225205 (A0A164ZF81)
  (2R)-2,3-dihydroxy-3-methylbutanoate + NADP(+) = (2S)-2-acetolactate + NADPH + H(+) [RHEA:22068]
  (2R,3R)-2,3-dihydroxy-3-methylpentanoate + NADP(+) = (S)-2-ethyl-2-hydroxy-3-oxobutanoate + NADPH + H(+) [RHEA:13493]
Step 3 of 4: dihydroxy-acid dehydratase (EC 4.2.1.9). Genes: L228DRAFT_269164 (A0A165G3V8)
  (2R)-2,3-dihydroxy-3-methylbutanoate = 3-methyl-2-oxobutanoate + H2O [RHEA:24809]
  (2R,3R)-2,3-dihydroxy-3-methylpentanoate = (S)-3-methyl-2-oxopentanoate + H2O [RHEA:27694]
Step 3 of 4: dihydroxy-acid dehydratase (EC 4.2.1.9). Genes: L228DRAFT_245448 (A0A165I7L8)
  (2R,3R)-2,3-dihydroxy-3-methylpentanoate = (S)-3-methyl-2-oxopentanoate + H2O [RHEA:27694]
  (2R)-2,3-dihydroxy-3-methylbutanoate = 3-methyl-2-oxobutanoate + H2O [RHEA:24809]

Not placed at a step:
Other members. Genes: L228DRAFT_244628 (A0A165J4U9)
